L-proline biosynthesis in Gossypium barbadense

Class: Amino-acid biosynthesis. Proteins placed by automatic annotation (unreviewed entries).

Sub-pathway: L-glutamate 5-semialdehyde from L-glutamate
Step 2 of 2: glutamate-5-semialdehyde dehydrogenase (EC 1.2.1.41); glutamate 5-kinase (EC 2.7.2.11). Genes: ES319_D11G386900v1 (A0A5J5PKM5), ES319_D04G143500v1 (A0A5J5RWE6), ES319_D01G249500v1 (A0A5J5SSM1), ES319_A10G245300v1 (A0A5J5U956), ES319_A04G104700v1 (A0A5J5W4W8), ES319_A01G234500v1 (A0A5J5X2D4)
  L-glutamate 5-semialdehyde + phosphate + NADP(+) = L-glutamyl 5-phosphate + NADPH + H(+) [RHEA:19541]
  L-glutamate + ATP = L-glutamyl 5-phosphate + ADP [RHEA:14877]

Sub-pathway: L-glutamate 5-semialdehyde from L-ornithine
Step 1 of 1: ornithine aminotransferase (EC 2.6.1.13). Genes: ES319_D06G168700v1 (A0A5J5R2S3), ES319_A06G149800v1 (A0A5J5VF02)
  a 2-oxocarboxylate + L-ornithine = L-glutamate 5-semialdehyde + an L-alpha-amino acid [RHEA:13877]

Sub-pathway: L-proline from L-glutamate 5-semialdehyde
Step 1 of 1: pyrroline-5-carboxylate reductase (EC 1.5.1.2). Genes: ES319_A07G030000v1 (A0A5J5UYP7)
  L-proline + NAD(+) = (S)-1-pyrroline-5-carboxylate + NADH + 2 H(+) [RHEA:14105]
  L-proline + NADP(+) = (S)-1-pyrroline-5-carboxylate + NADPH + 2 H(+) [RHEA:14109]
Step 1 of 1: pyrroline-5-carboxylate reductase (EC 1.5.1.2). Genes: ES319_D07G028800v1 (A0A5J5QN95)
  L-proline + NADP(+) = (S)-1-pyrroline-5-carboxylate + NADPH + 2 H(+) [RHEA:14109]
  L-proline + NAD(+) = (S)-1-pyrroline-5-carboxylate + NADH + 2 H(+) [RHEA:14105]
